PDIA5: predicted functional interactions
Reactome functional interaction network. Organism: Homo sapiens.

- PDIA5 has a predicted functional interaction (classifier score) with CALR3 (0.89), DNAJA1 (0.88), DNAJB11 (0.96), ERP27 (0.96), PDIA4 (0.95), PDIA6 (0.98).